Pathway: Quorum sensing - Thalassoglobus polymorphus
KEGG pathway tpol02024
Organism: Thalassoglobus polymorphus (Prokaryotes > Bacteria > Planctomycetota > Thalassoglobus)
Derived from the reference map by orthology, which does not show that the pathway is active here.
Class: Cellular Processes > Cellular community - prokaryotes

Genes
- trpE (Mal48_29760): Anthranilate synthase component 1 [K01657; EC 4.1.3.27]
- trpG (Mal48_20220): Anthranilate synthase component 2 [K01658; EC 4.1.3.27]
- pabA (Mal48_21130): Aminodeoxychorismate synthase component 2 [K01658; EC 4.1.3.27]
- zraR_11 (Mal48_40450): Transcriptional regulatory protein ZraR [K07715]
- gadB (Mal48_04620): Glutamate decarboxylase beta [K01580; EC 4.1.1.15]
- crp_2 (Mal48_25120): cAMP receptor protein [K10914]
- ribD (Mal48_40740): Riboflavin biosynthesis protein RibD [K11752; EC 3.5.4.26, 1.1.1.193]
- appA (Mal48_35600): Oligopeptide-binding protein AppA precursor [K02035]
- Mal48_43540: Bacterial extracellular solute-binding protein, family 5 Middle [K02035]
- dppB (Mal48_35590): Dipeptide transport system permease protein DppB [K02033]
- yejE (Mal48_35580): Inner membrane ABC transporter permease protein YejE [K02034]
- gsiA (Mal48_00660): Glutathione import ATP-binding protein GsiA [K02031]
- Mal48_48520: preprotein translocase subunit SecG [K03075]
- secY (Mal48_05190): Protein translocase subunit SecY [K03076]
- Mal48_36770: preprotein translocase subunit YajC [K03210]
- Mal48_00640: preprotein translocase subunit SecA [K03070; EC 7.4.2.8]
- ftsY (Mal48_02550): Signal recognition particle receptor FtsY [K03110]
- ffh (Mal48_44220): Signal recognition particle protein [K03106; EC 3.6.5.4]
